Flagellar assembly - Cytobacillus gottheilii
KEGG pathway cgot02040
Organism: Cytobacillus gottheilii (Prokaryotes > Bacteria > Bacilli > Cytobacillus)
Genes are placed on KEGG's reference pathway by orthology. The organism may not use every step.
Only part of this genome's gene assignments is listed here.
Class: Cellular Processes > Cell motility

Genes
* flgB (J1899_09640): flagellar basal-body rod protein FlgB [K02387]
* flgC (J1899_09645): flagellar basal-body rod protein FlgC [K02388]
* flgD (J1899_09690): flagellar basal-body rod modification protein FlgD [K02389]
* flgK (J1899_20000): flagellar hook-associated protein 1 [K02396]
* flgL (J1899_19995): flagellar hook-associated protein 3 FlgL [K02397]
* flgM (J1899_20010): negative regulator of flagellin synthesis FlgM [K02398]
* flhA (J1899_09755): flagellar biosynthesis protein FlhA [K02400]
* flhB (J1899_09750): flagellar biosynthesis protein FlhB [K02401]
* J1899_19975: flagellin protein [K02406]
* fliD (J1899_19965): flagellar hook-associated protein 2 [K02407]
* fliE (J1899_09650): flagellar hook-basal body complex protein FliE [K02408]
* fliF (J1899_09655): flagellar M-ring protein FliF [K02409]
* fliG (J1899_09660): flagellar motor switch protein FliG [K02410]
* fliH (J1899_09665): flagellar assembly protein FliH [K02411]
* fliI (J1899_09670): flagellar protein export ATPase FliI [K02412; EC 7.4.2.8]
* fliJ (J1899_09675): flagellar protein FliJ [K02413]
* J1899_09685: flagellar hook-length control protein FliK [K02414]
* fliL (J1899_09710): flagellar protein FliL [K02415]
* fliM (J1899_09715): flagellar motor switch protein FliM [K02416]
* fliY (J1899_09720): flagellar motor switch protein FliN [K02417]
* fliP (J1899_09735): flagellar biosynthesis protein FliP [K02419]
* fliQ (J1899_09740): flagellar biosynthesis protein FliQ [K02420]
* fliR (J1899_09745): flagellar biosynthesis protein FliR [K02421]
* fliS (J1899_19960): flagellar secretion chaperone FliS [K02422]
* motA (J1899_04155): chemotaxis protein MotA [K02556]
* motP (J1899_17120): chemotaxis protein MotA [K02556]
* motB (J1899_04160): chemotaxis protein MotB [K02557]
* motB (J1899_17115): chemotaxis protein MotB [K02557]
* rpoD (J1899_15310): RNA polymerase primary sigma factor [K03086]
* rpoN (J1899_19530): RNA polymerase sigma-54 factor [K03092]
